Glutathione metabolism - Spiroplasma citri
KEGG pathway sck00480
Organism: Spiroplasma citri (Prokaryotes > Bacteria > Mycoplasmatota > Spiroplasma)
Projected from a reference pathway through KEGG orthologs, so not all of it need apply to this organism.
Class: Metabolism > Metabolism of other amino acids

Reactions:
* Cys-Gly => Glycine + L-Cysteine. Cys-Gly + H2O <=> L-Cysteine + Glycine (R00899, EC 3.4.11.1). Catalysed by leucyl aminopeptidase: pepA (SCITRI_001712).
* R-S-Cysteinylglycine => S-Substituted L-cysteine + Glycine. R-S-Cysteinylglycine + H2O <=> S-Substituted L-cysteine + Glycine (R04951, EC 3.4.11.1). Catalysed by leucyl aminopeptidase: pepA.
